Pathway: Lysine degradation - Carnobacterium divergens
KEGG pathway cdj00310
Organism: Carnobacterium divergens (Prokaryotes > Bacteria > Bacilli > Carnobacterium)
Projected from a reference pathway through KEGG orthologs, so not all of it need apply to this organism.
Class: Metabolism > Amino acid metabolism

## Reactions
Acetoacetyl-CoA => Acetyl-CoA. 2 Acetyl-CoA <=> CoA + Acetoacetyl-CoA (R00238, EC 2.3.1.9). Catalysed by acetyl-CoA C-acetyltransferase: BFC22_10945.
Enzyme N6-(dihydrolipoyl)lysine => Enzyme N6-(lipoyl)lysine. Enzyme N6-(dihydrolipoyl)lysine + NAD+ <=> Enzyme N6-(lipoyl)lysine + NADH + H+ (R07618, EC 1.8.1.4). Catalysed by dihydrolipoyl dehydrogenase: BFC22_08450.
D-Lysine <=> 6-Amino-2-oxohexanoate. D-Lysine + 2-Oxo acid <=> 6-Amino-2-oxohexanoate + D-Amino acid (R02851, EC 2.6.1.21). Catalysed by D-alanine transaminase: BFC22_05550.
